A KEGG organism pathway
Organism: Streptomyces spectabilis (Prokaryotes > Bacteria > Actinomycetota > Streptomyces)
Derived from the reference map by orthology, which does not show that the pathway is active here.

[Reaction sequence 1 (genes listed for only part of it)]
1. GTP => 2,5-Diamino-6-(5-phospho-D-ribosylamino)pyrimidin-4(3H)-one. GTP + 4 H2O <=> Formate + 2,5-Diamino-6-(5-phospho-D-ribosylamino)pyrimidin-4(3H)-one + 2 Orthophosphate (R00425, EC 3.5.4.25). Catalysed by 3,4-dihydroxy 2-butanone 4-phosphate synthase / GTP cyclohydrolase II: CP982_08545.
2. 2,5-Diamino-6-(5-phospho-D-ribosylamino)pyrimidin-4(3H)-one => 5-Amino-6-(5'-phosphoribosylamino)uracil. 2,5-Diamino-6-(5-phospho-D-ribosylamino)pyrimidin-4(3H)-one + H2O <=> 5-Amino-6-(5'-phosphoribosylamino)uracil + Ammonia (R03459, EC 3.5.4.26). Catalysed by diaminohydroxyphosphoribosylaminopyrimidine deaminase / 5-amino-6-(5-phosphoribosylamino)uracil reductase: ribD (CP982_08560).
3. 5-Amino-6-(5'-phosphoribosylamino)uracil => 5-Amino-6-(5'-phospho-D-ribitylamino)uracil. 5-Amino-6-(5'-phospho-D-ribitylamino)uracil + NADP+ <=> 5-Amino-6-(5'-phosphoribosylamino)uracil + NADPH + H+ (R03458, EC 1.1.1.193). Catalysed by diaminohydroxyphosphoribosylaminopyrimidine deaminase / 5-amino-6-(5-phosphoribosylamino)uracil reductase: ribD.
4. 5-Amino-6-(5'-phospho-D-ribitylamino)uracil => 5-Amino-6-(1-D-ribitylamino)uracil. Reaction R07280. No gene is listed for this step.
5. New starting compound: D-Ribulose 5-phosphate => L-3,4-Dihydroxybutan-2-one 4-phosphate. D-Ribulose 5-phosphate <=> L-3,4-Dihydroxybutan-2-one 4-phosphate + Formate (R07281, EC 4.1.99.12). Catalysed by 3,4-dihydroxy 2-butanone 4-phosphate synthase / GTP cyclohydrolase II: CP982_08545.
6. 5-Amino-6-(1-D-ribitylamino)uracil + L-3,4-Dihydroxybutan-2-one 4-phosphate => 6,7-Dimethyl-8-(D-ribityl)lumazine. 5-Amino-6-(1-D-ribitylamino)uracil + L-3,4-Dihydroxybutan-2-one 4-phosphate <=> 6,7-Dimethyl-8-(D-ribityl)lumazine + 2 H2O + Orthophosphate (R04457, EC 2.5.1.78). Catalysed by 6,7-dimethyl-8-ribityllumazine synthase: CP982_08540.
7. 6,7-Dimethyl-8-(D-ribityl)lumazine => Riboflavin. 2 6,7-Dimethyl-8-(D-ribityl)lumazine <=> Riboflavin + 5-Amino-6-(1-D-ribitylamino)uracil (R00066, EC 2.5.1.9). Catalysed by riboflavin synthase: CP982_08555.
8. Riboflavin => FMN. ATP + Riboflavin <=> ADP + FMN (R00549, EC 2.7.1.26). Catalysed by riboflavin kinase / FMN adenylyltransferase: CP982_30295.
9. FMN => FAD. ATP + FMN <=> Diphosphate + FAD (R00161, EC 2.7.7.2). Catalysed by riboflavin kinase / FMN adenylyltransferase: CP982_30295.

[Further reactions]
- Dimethylallyl phosphate + Reduced FMN => Prenylated FMNH2. Dimethylallyl phosphate + Reduced FMN <=> Prenylated FMNH2 + Orthophosphate (R11225, EC 2.5.1.129). Catalysed by flavin prenyltransferase: CP982_24290.
- Prenol => Dimethylallyl phosphate. Prenol + ATP <=> Dimethylallyl phosphate + ADP (R12897, EC 2.7.1.-). Catalysed by hydroxyethylthiazole kinase: CP982_01635.

Name of this pathway: Riboflavin metabolism - Streptomyces spectabilis
KEGG pathway sspb00740
Class: Metabolism > Metabolism of cofactors and vitamins
